Organism: Oceanicoccus sagamiensis. Proteins placed by automatic annotation (unreviewed entries).

Member: UDP-N-acetylglucosamine diphosphorylase (EC 2.7.7.23); glucosamine-1-phosphate N-acetyltransferase (EC 2.3.1.157). Genes: glmU (BST96_07530, A0A1X9N9X8)
  N-acetyl-alpha-D-glucosamine 1-phosphate + UTP + H(+) = UDP-N-acetyl-alpha-D-glucosamine + diphosphate [RHEA:13509]
  alpha-D-glucosamine 1-phosphate + acetyl-CoA = N-acetyl-alpha-D-glucosamine 1-phosphate + CoA + H(+) [RHEA:13725]
Member: UDP-3-O-(3-hydroxymyristoyl)glucosamine N-acyltransferase (EC 2.3.1.191). Genes: lpxD (BST96_13260, A0A1X9NBL3)
  a UDP-3-O-[(3R)-3-hydroxyacyl]-alpha-D-glucosamine + a (3R)-hydroxyacyl-[ACP] = a UDP-2-N,3-O-bis[(3R)-3-hydroxyacyl]-alpha-D-glucosamine + holo-[ACP] + H(+) [RHEA:53836]
Member: lipid-A-disaccharide synthase (EC 2.4.1.182). Genes: lpxB (BST96_13275, A0A1X9NHL0)
  a lipid X + a UDP-2-N,3-O-bis[(3R)-3-hydroxyacyl]-alpha-D-glucosamine = a lipid A disaccharide + UDP + H(+) [RHEA:67828]

Pathway: LPS lipid A biosynthesis (bacterial outer membrane biogenesis) in Oceanicoccus sagamiensis.
